EMBL GEMs Flectobacillus major DSM 103: Glycolysis / Gluconeogenesis
Organism: Flectobacillus major DSM 103
20 reactions and 22 genes.
The model file names no subsystems; reactions are grouped by the subsystem or pathway that their identifiers have in BiGG, VMH, KEGG or MetaCyc, so a group may be only a fragment of its pathway.

1. Alcohol dehydrogenase (ethanol, NADP) (ALCD2y), EC 1.1.1.1, 1.1.1.184, 1.1.1.2
   Ethanol + Nicotinamide adenine dinucleotide phosphate <=> Acetaldehyde + H+ + Nicotinamide adenine dinucleotide phosphate - reduced  (cytosol)

2. Enolase (ENO), EC 4.2.1.11
   D-Glycerate 2-phosphate <=> H2O + Phosphoenolpyruvate  (cytosol)
   Genes: WP_026996200.1

3. Pyruvate kinase (PYK), EC 2.7.1.40
   ADP + H+ + Phosphoenolpyruvate => ATP + Pyruvate  (cytosol)
   Genes: WP_026995972.1 or WP_026998007.1

4. Pyruvate-ferredoxin oxidoreductase (POR_syn), EC 1.2.7.1, 1.2.7.11
   Coenzyme A + Pyruvate + 2 Oxidized ferredoxin => Acetyl-CoA + CO2 + H+ + 2 Reduced ferredoxin  (cytosol)

5. Glycine-cleavage complex (GCCc), EC 1.8.1.4
   Nicotinamide adenine dinucleotide + Dihydrolipolprotein => H+ + Nicotinamide adenine dinucleotide - reduced + Lipoylprotein  (cytosol)
   Genes: WP_044173707.1

6. Hexokinase (D-glucose:ATP) (HEX1), EC 2.7.1.2
   ATP + D-Glucose => ADP + D-Glucose 6-phosphate + H+  (cytosol)
   Genes: WP_026998009.1 or WP_044170695.1 or WP_081681221.1

7. Glucose-6-phosphate isomerase (PGI), EC 5.3.1.9
   D-Glucose 6-phosphate <=> D-Fructose 6-phosphate  (cytosol)
   Genes: WP_026994131.1

8. Phosphofructokinase (PFK), EC 2.7.1.11
   ATP + D-Fructose 6-phosphate => ADP + D-Fructose 1,6-bisphosphate + H+  (cytosol)
   Genes: WP_026994652.1

9. Fructose-bisphosphate aldolase (FBA), EC 4.1.2.13
   D-Fructose 1,6-bisphosphate <=> Dihydroxyacetone phosphate + Glyceraldehyde 3-phosphate  (cytosol)
   Genes: WP_026996193.1

10. Triose-phosphate isomerase (TPI), EC 5.3.1.1
   Dihydroxyacetone phosphate <=> Glyceraldehyde 3-phosphate  (cytosol)
   Genes: WP_026994464.1 or WP_044173031.1

11. Glyceraldehyde-3-phosphate dehydrogenase (GAPD), EC 1.2.1.59
   Glyceraldehyde 3-phosphate + Nicotinamide adenine dinucleotide + Phosphate <=> 3-Phospho-D-glyceroyl phosphate + H+ + Nicotinamide adenine dinucleotide - reduced  (cytosol)
   Genes: WP_026995345.1 or WP_044173763.1

12. Phosphoglycerate kinase (PGK), EC 2.7.2.3
   3-Phospho-D-glycerate + ATP <=> 3-Phospho-D-glyceroyl phosphate + ADP  (cytosol)
   Genes: WP_026994464.1

13. Fructose-bisphosphatase (FBP), EC 3.1.3.11
   D-Fructose 1,6-bisphosphate + H2O => D-Fructose 6-phosphate + Phosphate  (cytosol)
   Genes: WP_026994404.1

14. PEPCK re (PEPCK_re), EC 4.1.1.32
   GTP + Oxaloacetate => CO2 + GDP + Phosphoenolpyruvate  (cytosol)
   Genes: WP_052354370.1

15. Phosphoglycerate mutase (PGM), EC 5.4.2.12
   D-Glycerate 2-phosphate <=> 3-Phospho-D-glycerate  (cytosol)
   Genes: WP_026995028.1 or WP_026996168.1 or WP_026997827.1

16. 1,4-alpha-glucan branching enzyme (glycogen -> bglycogen) (GLBRAN2), EC 2.4.1.18
   Glycogen => Branching glycogen  (cytosol)
   Genes: WP_044174105.1

17. Glycogen debranching enzyme (bglycogen -> glycogen) (GLDBRAN2), EC 2.4.1.18
   Branching glycogen => Glycogen  (cytosol)

18. Glycogen phosphorylase (GLCP)
   Glycogen + Phosphate => D-Glucose 1-phosphate  (cytosol)
   Genes: WP_044174105.1

19. Glucose-1-phosphate adenylyltransferase (GLGC), EC 2.7.7.27
   ATP + D-Glucose 1-phosphate + H+ => ADPglucose + Diphosphate  (cytosol)

20. Glycogen synthase (ADPGlc) (GLCS1), EC 2.4.1.21
   ADPglucose => ADP + Glycogen + H+  (cytosol)
   Genes: WP_026994505.1 or WP_026997808.1